Glutathione metabolism - Cyclobacterium amurskyense
KEGG pathway camu00480
Organism: Cyclobacterium amurskyense (Prokaryotes > Bacteria > Bacteroidota > Cyclobacterium)
Genes are placed on KEGG's reference pathway by orthology. The organism may not use every step.
Only part of this genome's gene assignments is listed here.
Class: Metabolism > Metabolism of other amino acids

[Reactions]
  Cys-Gly => Glycine + L-Cysteine. Cys-Gly + H2O <=> L-Cysteine + Glycine (R00899, EC 3.4.11.2). Catalysed by aminopeptidase N: CA2015_2503.
  R-S-Cysteinylglycine => S-Substituted L-cysteine + Glycine. R-S-Cysteinylglycine + H2O <=> S-Substituted L-cysteine + Glycine (R04951, EC 3.4.11.2). Catalysed by aminopeptidase N: CA2015_2503.
  NADP+ => NADPH. Isocitrate + NADP+ <=> 2-Oxoglutarate + CO2 + NADPH + H+ (R00267, EC 1.1.1.42). Catalysed by isocitrate dehydrogenase: CA2015_0371, CA2015_1794.
